EMBL GEMs Actinomadura latina NBRC 106108: Murein Recycling
Organism: Actinomadura latina NBRC 106108
14 reactions and 15 genes.
The model file names no subsystems; reactions are grouped by the subsystem or pathway that their identifiers have in BiGG, VMH, KEGG or MetaCyc, so a group may be only a fragment of its pathway.

1. D-alanine-D-alanine dipeptidase, EC 3.4.13.22
   D-Alanyl-D-alanine + H2O → 2 D-Alanine  (cytosol)
   Genes: WP_083945942.1

2. Murein D,D-endopeptidase (murein5px4p) (periplasm)
   H2O + Two disacharide linked murein units, pentapeptide crosslinked tetrapeptide (A2pm->D-ala) (middle of chain) → Two linked disacharide pentapeptide and tetrapeptide murein units (uncrosslinked, middle of chain)  (periplasm)
   Genes: WP_067633978.1

3. Murein D,D-endopeptidase (murein4px4px4p) (periplasm)
   H2O + Three disacharide linked murein units (tetrapeptide crosslinked tetrapeptide (A2pm->D-ala) & tetrapeptide corsslinked tetrapeptide (A2pm->D-ala)) (middle of chain) → Three disacharide linked murein units (tetrapeptide crosslinked tetrapeptide (A2pm->D-ala), one uncrosslinked tetrapaptide) (middle of chain)  (periplasm)
   Genes: WP_067633978.1

4. Murein lytic transglycosylase (murein4px4p4p) (periplasm)
   Three disacharide linked murein units (tetrapeptide crosslinked tetrapeptide (A2pm->D-ala), one uncrosslinked tetrapaptide) (middle of chain) → N-Acetyl-D-glucosamine(anhydrous)N-Acetylmuramyl-tetrapeptide + Two disacharide linked murein units, tetrapeptide corsslinked tetrapeptide (A2pm->D-ala) (middle of chain)  (periplasm)
   Genes: WP_083946787.1

5. N-Acetyl-D-glucosamine(anhydrous)N-Acetylmuramyl-tetrapeptide amidase (periplasm)
   N-Acetyl-D-glucosamine(anhydrous)N-Acetylmuramyl-tetrapeptide + H2O → L-alanine-D-glutamate-meso-2,6-diaminoheptanedioate-D-alanine + N-Acetyl-D-glucosamine(anhydrous)N-Acetylmuramic acid  (periplasm)
   Genes: WP_067637127.1

6. Tetrapeptide (LalaDgluMdapDala) transport via ABC system (periplasm)
   ATP [cytosol] + H2O [cytosol] + L-alanine-D-glutamate-meso-2,6-diaminoheptanedioate-D-alanine [periplasm] → L-alanine-D-glutamate-meso-2,6-diaminoheptanedioate-D-alanine [cytosol] + ADP [cytosol] + H+ [cytosol] + Phosphate [cytosol]
   Genes: WP_067631872.1 and WP_067637987.1 and WP_067639280.1 and WP_083946348.1 and WP_083946637.1

7. UDP-N-acetylmuramate:L-alanyl-gamma-D-glutamyl-meso-diaminopimelate-D-alanine ligase
   L-alanine-D-glutamate-meso-2,6-diaminoheptanedioate-D-alanine + ATP + UDP-N-acetylmuramate → ADP + H+ + Phosphate + UDP-N-acetylmuramoyl-L-alanyl-D-gamma-glutamyl-meso-2,6-diaminopimelate-D-alanine  (cytosol)

8. UDP-N-acetylmuramoyl-L-alanyl-D-gamma-glutamyl-meso-2,6-diaminopimelate-D-alanine L,D-carboxypeptidase
   H2O + UDP-N-acetylmuramoyl-L-alanyl-D-gamma-glutamyl-meso-2,6-diaminopimelate-D-alanine → D-Alanine + UDP-N-acetylmuramoyl-L-alanyl-D-gamma-glutamyl-meso-2,6-diaminopimelate  (cytosol)
   Genes: WP_067636667.1

9. Murein D,D-endopeptidase (murein4px4p) (periplasm)
   H2O + Two disacharide linked murein units, tetrapeptide corsslinked tetrapeptide (A2pm->D-ala) (middle of chain) → Two linked disacharide tetrapeptide murein units (uncrosslinked, middle of chain)  (periplasm)
   Genes: WP_067633978.1

10. Murein lytic transglycosylase (murein4p4p) (periplasm)
   Two linked disacharide tetrapeptide murein units (uncrosslinked, middle of chain) → 2 N-Acetyl-D-glucosamine(anhydrous)N-Acetylmuramyl-tetrapeptide  (periplasm)
   Genes: WP_083946787.1

11. Murein L,D-endopeptidase (murein5px3p) (periplasm)
   H2O + Two disacharide linked murein units, pentapeptide corsslinked tripeptide (A2pm->A2pm) (middle of chain) → Two linked disacharide pentapeptide and tripeptide murein units (uncrosslinked, middle of chain)  (periplasm)
   Genes: WP_067631947.1 or WP_067633704.1 or WP_067635218.1 or WP_067639442.1 or WP_067640123.1

12. Murein lytic transglycosylase (murein4p3p) (periplasm)
   Two linked disacharide tetrapeptide and tripeptide murein units (uncrosslinked, middle of chain) → N-Acetyl-D-glucosamine(anhydrous)N-Acetylmuramyl-tripeptide + N-Acetyl-D-glucosamine(anhydrous)N-Acetylmuramyl-tetrapeptide  (periplasm)
   Genes: WP_083946787.1

13. N-Acetyl-D-glucosamine(anhydrous)N-Acetylmuramyl-tripeptide amidase (periplasm)
   N-Acetyl-D-glucosamine(anhydrous)N-Acetylmuramyl-tripeptide + H2O → L-alanine-D-glutamate-meso-2,6-diaminoheptanedioate + N-Acetyl-D-glucosamine(anhydrous)N-Acetylmuramic acid  (periplasm)
   Genes: WP_067637127.1

14. Murein lytic transglycosylase (murein3p3p) (periplasm)
   Two linked disacharide tripeptide murein units (uncrosslinked, middle of chain) → 2 N-Acetyl-D-glucosamine(anhydrous)N-Acetylmuramyl-tripeptide  (periplasm)
   Genes: WP_083946787.1

Genes: WP_067631872.1, WP_067637987.1, WP_067639280.1, WP_083946348.1, WP_083946637.1, WP_067637127.1, WP_083945942.1, WP_067633978.1, WP_067631947.1, WP_067633704.1, WP_067635218.1, WP_067639442.1, WP_067640123.1, WP_083946787.1, WP_067636667.1